Protein translocation > chloroplast > outer envelope TOC translocation system > receptor GTPase (Toc90/120/132/159)
Petunia axillaris, MapMan bin assignment (PLAZA 5.0)

Identifier: 23.1.2.2
Parent bin: Protein translocation > chloroplast > outer envelope TOC translocation system

Genes assigned to this bin (4):
Peaxi162Scf00698g00016, Peaxi162Scf00362g00094, Peaxi162Scf00088g01010, Peaxi162Scf00001g00511
